A KEGG organism pathway
Organism: Novosphingobium rhizosphaerae (Prokaryotes > Bacteria > Alphaproteobacteria > Novosphingobium)
The steps and any description are KEGG's general ones. This genome's genes are matched to them by orthology.
Only part of this genome's gene assignments is listed here.

Reactions:
* UDP-alpha-D-galactose <=> UDP-glucose. UDP-glucose <=> UDP-alpha-D-galactose (R00291, EC 5.1.3.2). Catalysed by UDP-glucose 4-epimerase: galE (R9J51_02705).
* D-Glucose 1-phosphate <=> alpha-D-Glucose 6-phosphate (R00959, EC 5.4.2.2). Catalysed by phosphoglucomutase: R9J51_10525.

This pathway is Galactose metabolism - Novosphingobium rhizosphaerae.
KEGG pathway nrz00052
Class: Metabolism > Carbohydrate metabolism
